One subsystem of EMBL GEMs Thermodesulfobacterium geofontis OPF15, a genome-scale metabolic model of Thermodesulfobacterium geofontis OPF15: 6 reactions and 3 genes.
The model file names no subsystems; reactions are grouped by the subsystem or pathway that their identifiers have in BiGG, VMH, KEGG or MetaCyc, so a group may be only a fragment of its pathway.

reaction | equation | compartment | EC | gene rule | PMID
Nicotinate-mononucleotide adenylyltransferase | ATP + Deamino-NAD+ + L-Glutamine + H2O => AMP + L-Glutamate + H+ + NAD+ + Diphosphate | cytosol | 6.3.5.1 | WP_013910035.1 | -
Nicotinamide ribonucleotide phosphohydrolase | H2O + NMN => Phosphate + N Ribosylnicotinamide C11H15N2O5 | cytosol | 3.1.3.5 | WP_013909332.1 | -
Purine nucleoside phosphorylase | Phosphate + N Ribosylnicotinamide C11H15N2O5 <=> H+ + Nicotinamide + Alpha-D-Ribose 1-phosphate | cytosol | 2.4.2.1 | WP_013909948.1 | -
Nucleotide phosphatase | H+ + Nicotinate + Alpha-D-Ribose 1-phosphate => Phosphate + Nicotinate D-ribonucleoside | cytosol | 2.4.2.1 | WP_013909948.1 | -
Nicotinate D-ribonucleotide synthase (ATP) | ATP + Nicotinate D-ribonucleoside => ADP + H+ + Nicotinate D-ribonucleotide | cytosol | 2.7.1.173 | - | -
5'-nucleotidase | H2O + Nicotinate D-ribonucleotide => Phosphate + Nicotinate D-ribonucleoside | cytosol | 3.1.3.5 | WP_013909332.1 | -

Genes: WP_013910035.1, WP_013909332.1, WP_013909948.1

Subsystem: NAD Metabolism